# Coenzyme metabolism > iron-sulfur cluster assembly machinery > plastidial SUF system > assembly phase > SUF-BCD scaffold complex > component SUF-B

Organism: Digitaria exilis
Source: MapMan bin assignment (PLAZA 5.0)

Genes assigned to this bin (2):
- Dexi5A01G0031410
- Dexi5B01G0031640

Identifier: 7.11.1.1.1.1
Parent bin: Coenzyme metabolism > iron-sulfur cluster assembly machinery > plastidial SUF system > assembly phase > SUF-BCD scaffold complex
